One subsystem of EMBL GEMs Kyrpidia tusciae DSM 2912, a genome-scale metabolic model of Kyrpidia tusciae DSM 2912: 110 reactions and 45 genes.
The model file names no subsystems; reactions are grouped by the subsystem or pathway that their identifiers have in BiGG, VMH, KEGG or MetaCyc, so a group may be only a fragment of its pathway.

1. 3-oxoacyl-[acyl-carrier-protein] reductase (n-C4:0), EC 1.1.1.100
   Acetoacetyl-ACP + H+ + NADPH <=> (3R)-3-Hydroxyacyl-[acyl-carrier protein] + NADP+  (cytosol)
   Genes: WP_013075367.1 or WP_013075445.1 or WP_013075588.1 or WP_013075856.1 or WP_083780063.1 or WP_083780148.1

2. 3-hydroxyacyl-[acyl-carrier-protein] dehydratase (n-C4:0), EC 4.2.1.58
   (3R)-3-Hydroxyacyl-[acyl-carrier protein] => But-2-enoyl-[acyl-carrier protein] + H2O  (cytosol)

3. Enoyl-[acyl-carrier-protein] reductase (NADH) (n-C4:0), EC 2.3.1.-
   But-2-enoyl-[acyl-carrier protein] + H+ + NADH => Butyryl-ACP (n-C4:0ACP) + NAD+  (cytosol)
   Genes: WP_013076923.1

4. 3-oxoacyl-[acyl-carrier-protein] synthase (n-C6:0), EC 2.3.1.86
   Butyryl-ACP (n-C4:0ACP) + H+ + Malonyl-[acyl-carrier protein] => 3-Oxohexanoyl-[acyl-carrier protein] + Acyl carrier protein + CO2  (cytosol)
   Genes: WP_013074112.1 or WP_013075082.1 or WP_013075447.1

5. 3-oxoacyl-[acyl-carrier-protein] reductase (n-C6:0), EC 2.3.1.86
   3-Oxohexanoyl-[acyl-carrier protein] + H+ + NADPH <=> (R)-3-Hydroxyhexanoyl-[acyl-carrier protein] + NADP+  (cytosol)
   Genes: WP_013075367.1 or WP_013075445.1 or WP_013075588.1 or WP_013075856.1 or WP_083780063.1 or WP_083780148.1

6. 3-hydroxyacyl-[acyl-carrier-protein] dehydratase (n-C6:0), EC 4.2.1.59
   (R)-3-Hydroxyhexanoyl-[acyl-carrier protein] => H2O + Trans-Hex-2-enoyl-[acyl-carrier protein]  (cytosol)

7. Enoyl-[acyl-carrier-protein] reductase (NADH) (n-C6:0), EC 2.3.1.-
   H+ + NADH + Trans-Hex-2-enoyl-[acyl-carrier protein] => Hexanoyl-ACP (n-C6:0ACP) + NAD+  (cytosol)
   Genes: WP_013076923.1

8. 3-oxoacyl-[acyl-carrier-protein] synthase (n-C8:0), EC 2.3.1.86
   H+ + Hexanoyl-ACP (n-C6:0ACP) + Malonyl-[acyl-carrier protein] => 3-Oxooctanoyl-[acyl-carrier protein] + Acyl carrier protein + CO2  (cytosol)
   Genes: WP_013074112.1 or WP_013075082.1 or WP_013075447.1

9. 3-oxoacyl-[acyl-carrier-protein] reductase (n-C8:0), EC 2.3.1.86
   3-Oxooctanoyl-[acyl-carrier protein] + H+ + NADPH <=> (R)-3-Hydroxyoctanoyl-[acyl-carrier protein] + NADP+  (cytosol)
   Genes: WP_013075367.1 or WP_013075445.1 or WP_013075588.1 or WP_013075856.1 or WP_083780063.1 or WP_083780148.1

10. 3-hydroxyacyl-[acyl-carrier-protein] dehydratase (n-C8:0), EC 4.2.1.59
   (R)-3-Hydroxyoctanoyl-[acyl-carrier protein] => H2O + Trans-Oct-2-enoyl-[acyl-carrier protein]  (cytosol)

11. Enoyl-[acyl-carrier-protein] reductase (NADH) (n-C8:0), EC 2.3.1.-
   H+ + NADH + Trans-Oct-2-enoyl-[acyl-carrier protein] => NAD+ + Octanoyl-ACP (n-C8:0ACP)  (cytosol)
   Genes: WP_013076923.1

12. 3-oxoacyl-[acyl-carrier-protein] synthase (n-C10:0), EC 2.3.1.86
   H+ + Malonyl-[acyl-carrier protein] + Octanoyl-ACP (n-C8:0ACP) => 3-Oxodecanoyl-[acyl-carrier protein] + Acyl carrier protein + CO2  (cytosol)
   Genes: WP_013074112.1 or WP_013075082.1 or WP_013075447.1

13. 3-oxoacyl-[acyl-carrier-protein] reductase (n-C10:0), EC 2.3.1.86
   3-Oxodecanoyl-[acyl-carrier protein] + H+ + NADPH <=> (R)-3-Hydroxydecanoyl-[acyl-carrier protein] + NADP+  (cytosol)
   Genes: WP_013075367.1 or WP_013075445.1 or WP_013075588.1 or WP_013075856.1 or WP_083780063.1 or WP_083780148.1

14. 3-hydroxyacyl-[acyl-carrier-protein] dehydratase (n-C10:0), EC 4.2.1.59
   (R)-3-Hydroxydecanoyl-[acyl-carrier protein] => H2O + Trans-Dec-2-enoyl-[acyl-carrier protein]  (cytosol)

15. Enoyl-[acyl-carrier-protein] reductase (NADH) (n-C10:0), EC 2.3.1.-
   H+ + NADH + Trans-Dec-2-enoyl-[acyl-carrier protein] => Decanoyl-ACP (n-C10:0ACP) + NAD+  (cytosol)
   Genes: WP_013076923.1

16. 3-oxoacyl-[acyl-carrier-protein] synthase (n-C12:0), EC 2.3.1.86
   Decanoyl-ACP (n-C10:0ACP) + H+ + Malonyl-[acyl-carrier protein] => 3-Oxododecanoyl-[acyl-carrier protein] + Acyl carrier protein + CO2  (cytosol)
   Genes: WP_013074112.1 or WP_013075082.1 or WP_013075447.1

17. 3-oxoacyl-[acyl-carrier-protein] reductase (n-C12:0), EC 2.3.1.86
   3-Oxododecanoyl-[acyl-carrier protein] + H+ + NADPH <=> (R)-3-Hydroxydodecanoyl-[acyl-carrier protein] + NADP+  (cytosol)
   Genes: WP_013075367.1 or WP_013075445.1 or WP_013075588.1 or WP_013075856.1 or WP_083780063.1 or WP_083780148.1

18. 3-hydroxyacyl-[acyl-carrier-protein] dehydratase (n-C12:0), EC 4.2.1.59
   (R)-3-Hydroxydodecanoyl-[acyl-carrier protein] => H2O + Trans-Dodec-2-enoyl-[acyl-carrier protein]  (cytosol)

19. Enoyl-[acyl-carrier-protein] reductase (NADH) (n-C12:0), EC 2.3.1.-
   H+ + NADH + Trans-Dodec-2-enoyl-[acyl-carrier protein] => Dodecanoyl-ACP (n-C12:0ACP) + NAD+  (cytosol)
   Genes: WP_013076923.1

20. 3-oxoacyl-[acyl-carrier-protein] synthase (n-C14:0), EC 2.3.1.86
   Dodecanoyl-ACP (n-C12:0ACP) + H+ + Malonyl-[acyl-carrier protein] => 3-Oxotetradecanoyl-[acyl-carrier protein] + Acyl carrier protein + CO2  (cytosol)
   Genes: WP_013074112.1 or WP_013075082.1 or WP_013075447.1

21. 3-oxoacyl-[acyl-carrier-protein] reductase (n-C14:0), EC 2.3.1.86
   3-Oxotetradecanoyl-[acyl-carrier protein] + H+ + NADPH <=> (R)-3-Hydroxytetradecanoyl-[acyl-carrier protein] + NADP+  (cytosol)
   Genes: WP_013075367.1 or WP_013075445.1 or WP_013075588.1 or WP_013075856.1 or WP_083780063.1 or WP_083780148.1

22. 3-hydroxyacyl-[acyl-carrier-protein] dehydratase (n-C14:0), EC 4.2.1.59
   (R)-3-Hydroxytetradecanoyl-[acyl-carrier protein] => H2O + Trans-Tetradec-2-enoyl-[acyl-carrier protein]  (cytosol)

23. Enoyl-[acyl-carrier-protein] reductase (NADH) (n-C14:0), EC 2.3.1.-
   H+ + NADH + Trans-Tetradec-2-enoyl-[acyl-carrier protein] => Myristoyl-ACP (n-C14:0ACP) + NAD+  (cytosol)
   Genes: WP_013076923.1

24. 3-oxoacyl-[acyl-carrier-protein] synthase (n-C16:0), EC 2.3.1.86
   H+ + Malonyl-[acyl-carrier protein] + Myristoyl-ACP (n-C14:0ACP) => 3-Oxohexadecanoyl-[acyl-carrier protein] + Acyl carrier protein + CO2  (cytosol)
   Genes: WP_013074112.1 or WP_013075082.1 or WP_013075447.1

25. 3-oxoacyl-[acyl-carrier-protein] reductase (n-C16:0), EC 2.3.1.86
   3-Oxohexadecanoyl-[acyl-carrier protein] + H+ + NADPH <=> R-3-hydroxypalmitoyl-[acyl-carrier protein] + NADP+  (cytosol)
   Genes: WP_013075367.1 or WP_013075445.1 or WP_013075588.1 or WP_013075856.1 or WP_083780063.1 or WP_083780148.1

26. 3-hydroxyacyl-[acyl-carrier-protein] dehydratase (n-C16:0), EC 4.2.1.59
   R-3-hydroxypalmitoyl-[acyl-carrier protein] => H2O + Trans-Hexadec-2-enoyl-[acyl-carrier protein]  (cytosol)

27. Enoyl-[acyl-carrier-protein] reductase (NADH) (n-C16:0), EC 1.3.1.9
   H+ + NADH + Trans-Hexadec-2-enoyl-[acyl-carrier protein] => NAD+ + Palmitoyl-ACP (n-C16:0ACP)  (cytosol)
   Genes: WP_013076923.1

28. 3-oxoacyl-[acyl-carrier-protein] synthase (n-C18:0), EC 2.3.1.41
   H+ + Malonyl-[acyl-carrier protein] + Palmitoyl-ACP (n-C16:0ACP) => 3-Oxooctadecanoyl-[acyl-carrier protein] + Acyl carrier protein + CO2  (cytosol)
   Genes: WP_013074112.1 or WP_013075082.1 or WP_013075447.1

29. 3-oxoacyl-[acyl-carrier-protein] reductase (n-C18:0), EC 1.1.1.100
   3-Oxooctadecanoyl-[acyl-carrier protein] + H+ + NADPH <=> (R)-3-Hydroxyoctadecanoyl-[acyl-carrier protein] + NADP+  (cytosol)
   Genes: WP_013075367.1 or WP_013075445.1 or WP_013075588.1 or WP_013075856.1 or WP_083780063.1 or WP_083780148.1

30. 3-hydroxyacyl-[acyl-carrier-protein] dehydratase (n-C18:0), EC 4.2.1.61
   (R)-3-Hydroxyoctadecanoyl-[acyl-carrier protein] => H2O + Trans-octadec-2-enoyl-[acyl-carrier protein]  (cytosol)

31. Enoyl-[acyl-carrier-protein] reductase (NADH) (n-C18:0), EC 1.3.1.9
   H+ + NADH + Trans-octadec-2-enoyl-[acyl-carrier protein] => NAD+ + Octadecanoyl-ACP (n-C18:0ACP)  (cytosol)
   Genes: WP_013076923.1

32. Acyl-[acyl-carrier-protein] synthetase (n-C14:0), EC 6.2.1.20
   Acyl carrier protein + ATP + Tetradecanoate (n-C14:0) => AMP + Myristoyl-ACP (n-C14:0ACP) + Diphosphate  (cytosol)

33. Acyl-[acyl-carrier-protein] synthetase  (n-C16:1)
   Acyl carrier protein + ATP + Hexadecenoate (n-C16:1) => AMP + Cis-hexadec-9-enoyl-[acyl-carrier protein] (n-C16:1) + Diphosphate  (cytosol)

34. 3-oxoacyl-[acyl-carrier-protein] synthase (n-C18:1), EC 2.3.1.179
   H+ + Cis-hexadec-9-enoyl-[acyl-carrier protein] (n-C16:1) + Malonyl-[acyl-carrier protein] => 3-oxo-cis-vacc-11-enoyl-[acyl-carrier protein] + Acyl carrier protein + CO2  (cytosol)
   Genes: WP_013074112.1 or WP_013075082.1 or WP_013075447.1

35. 3-oxoacyl-[acyl-carrier-protein] reductase (n-C18:1), EC 1.1.1.100
   3-oxo-cis-vacc-11-enoyl-[acyl-carrier protein] + H+ + NADPH => (R)-3-hydroxy-cis-vacc-11-enoyl-[acyl-carrier protein] + NADP+  (cytosol)
   Genes: WP_013075367.1 or WP_013075445.1 or WP_013075588.1 or WP_013075856.1 or WP_083780063.1 or WP_083780148.1

36. 3-hydroxyacyl-[acyl-carrier-protein] dehydratase (n-C18:1), EC 4.2.1.61
   (R)-3-hydroxy-cis-vacc-11-enoyl-[acyl-carrier protein] => H2O + Trans-3-cis-11-vacceoyl-[acyl-carrier protein]  (cytosol)

37. Enoyl-[acyl-carrier-protein] reductase (NADH) (n-C18:1), EC 1.3.1.9
   H+ + NADH + Trans-3-cis-11-vacceoyl-[acyl-carrier protein] => NAD+ + Cis-octadec-11-enoyl-[acyl-carrier protein] (n-C18:1)  (cytosol)
   Genes: WP_013076923.1

38. Acyl-[acyl-carrier-protein] synthetase  (n-C18:1)
   Acyl carrier protein + ATP + Octadecenoate (n-C18:1) => AMP + Cis-octadec-11-enoyl-[acyl-carrier protein] (n-C18:1) + Diphosphate  (cytosol)

39. Acyl-[acyl-carrier-protein] synthetase  (n-C18:0), EC 6.2.1.20
   Acyl carrier protein + ATP + Octadecanoate (n-C18:0) => AMP + Octadecanoyl-ACP (n-C18:0ACP) + Diphosphate  (cytosol)

40. Acyl-[acyl-carrier-protein] synthetase  (n-C10:0), EC 6.2.1.20
   Acyl carrier protein + ATP + Decanoate (n-C10:0) => AMP + Decanoyl-ACP (n-C10:0ACP) + Diphosphate  (cytosol)

41. Trans-2-decenoyl-ACP isomerase
   Trans-Dec-2-enoyl-[acyl-carrier protein] <=> Cis-dec-3-enoyl-[acyl-carrier protein] (n-C10:1)  (cytosol)

42. 3-oxoacyl-[acyl-carrier-protein] synthase (n-C12:1), EC 2.3.1.41
   Cis-dec-3-enoyl-[acyl-carrier protein] (n-C10:1) + H+ + Malonyl-[acyl-carrier protein] => 3-oxo-cis-dodec-5-enoyl-[acyl-carrier protein] + Acyl carrier protein + CO2  (cytosol)
   Genes: WP_013074112.1 or WP_013075447.1

43. 3-oxoacyl-[acyl-carrier-protein] reductase (n-C12:1), EC 1.1.1.100
   3-oxo-cis-dodec-5-enoyl-[acyl-carrier protein] + H+ + NADPH => (R)-3-hydroxy-cis-dodec-5-enoyl-[acyl-carrier protein] + NADP+  (cytosol)
   Genes: WP_013075367.1 or WP_013075445.1 or WP_013075588.1 or WP_013075856.1 or WP_083780063.1 or WP_083780148.1

44. 3-hydroxyacyl-[acyl-carrier-protein] dehydratase (n-C12:1), EC 4.2.1.61
   (R)-3-hydroxy-cis-dodec-5-enoyl-[acyl-carrier protein] => H2O + Trans-3-cis-5-dodecenoyl-[acyl-carrier protein]  (cytosol)

45. Enoyl-[acyl-carrier-protein] reductase (NADH) (n-C12:1), EC 1.3.1.9
   H+ + NADH + Trans-3-cis-5-dodecenoyl-[acyl-carrier protein] => Cis-dodec-5-enoyl-[acyl-carrier protein] (n-C12:1) + NAD+  (cytosol)
   Genes: WP_013076923.1

46. 3-oxoacyl-[acyl-carrier-protein] synthase (n-C14:1), EC 2.3.1.41
   Cis-dodec-5-enoyl-[acyl-carrier protein] (n-C12:1) + H+ + Malonyl-[acyl-carrier protein] => 3-oxo-cis-myristol-7-eoyl-[acyl-carrier protein] + Acyl carrier protein + CO2  (cytosol)
   Genes: WP_013074112.1 or WP_013075447.1

47. 3-oxoacyl-[acyl-carrier-protein] reductase (n-C14:1), EC 1.1.1.100
   3-oxo-cis-myristol-7-eoyl-[acyl-carrier protein] + H+ + NADPH => (R)-3-hydroxy-cis-myristol-7-eoyl-[acyl-carrier protein] + NADP+  (cytosol)
   Genes: WP_013075367.1 or WP_013075445.1 or WP_013075588.1 or WP_013075856.1 or WP_083780063.1 or WP_083780148.1

48. 3-hydroxyacyl-[acyl-carrier-protein] dehydratase (n-C14:1), EC 4.2.1.61
   (R)-3-hydroxy-cis-myristol-7-eoyl-[acyl-carrier protein] => H2O + Trans-3-cis-7-myristoleoyl-[acyl-carrier protein]  (cytosol)

49. Enoyl-[acyl-carrier-protein] reductase (NADH) (n-C14:1), EC 1.3.1.9
   H+ + NADH + Trans-3-cis-7-myristoleoyl-[acyl-carrier protein] => NAD+ + Cis-tetradec-7-enoyl-[acyl-carrier protein] (n-C14:1)  (cytosol)
   Genes: WP_013076923.1

50. 3-oxoacyl-[acyl-carrier-protein] synthase (n-C16:1), EC 2.3.1.41
   H+ + Malonyl-[acyl-carrier protein] + Cis-tetradec-7-enoyl-[acyl-carrier protein] (n-C14:1) => 3-oxo-cis-palm-9-eoyl-[acyl-carrier protein] + Acyl carrier protein + CO2  (cytosol)
   Genes: WP_013074112.1 or WP_013075447.1

51. 3-oxoacyl-[acyl-carrier-protein] reductase (n-C16:1), EC 1.1.1.100
   3-oxo-cis-palm-9-eoyl-[acyl-carrier protein] + H+ + NADPH => (R)-3-hydroxy-cis-palm-9-eoyl-[acyl-carrier protein] + NADP+  (cytosol)
   Genes: WP_013075367.1 or WP_013075445.1 or WP_013075588.1 or WP_013075856.1 or WP_083780063.1 or WP_083780148.1

52. 3-hydroxyacyl-[acyl-carrier-protein] dehydratase (n-C16:1), EC 4.2.1.61
   (R)-3-hydroxy-cis-palm-9-eoyl-[acyl-carrier protein] => H2O + Trans-3-cis-9-palmitoleoyl-[acyl-carrier protein]  (cytosol)

53. Enoyl-[acyl-carrier-protein] reductase (NADH) (n-C16:1), EC 1.3.1.9
   H+ + NADH + Trans-3-cis-9-palmitoleoyl-[acyl-carrier protein] => Cis-hexadec-9-enoyl-[acyl-carrier protein] (n-C16:1) + NAD+  (cytosol)
   Genes: WP_013076923.1

54. D-alanine-D-alanine ligase (reversible), EC 6.3.2.4
   2 D-Alanine + ATP <=> ADP + D-Alanyl-D-alanine + H+ + Phosphate  (cytosol)
   Genes: WP_013075070.1

55. UDP-N-acetylmuramoyl-L-alanyl-D-glutamyl-meso-2,6-diaminopimeloyl-D-alanyl-D-alanine synthetase, EC 6.3.2.10
   D-Alanyl-D-alanine + ATP + UDP-N-acetylmuramoyl-L-alanyl-D-gamma-glutamyl-meso-2,6-diaminopimelate => ADP + H+ + Phosphate + UDP-N-acetylmuramoyl-L-alanyl-D-glutamyl-meso-2,6-diaminopimeloyl-D-alanyl-D-alanine  (cytosol)
   Genes: WP_041305030.1

56. Phospho-N-acetylmuramoyl-pentapeptide-transferase (meso-2,6-diaminopimelate), EC 2.7.8.13
   Undecaprenyl phosphate + UDP-N-acetylmuramoyl-L-alanyl-D-glutamyl-meso-2,6-diaminopimeloyl-D-alanyl-D-alanine => Undecaprenyl-diphospho-N-acetylmuramoyl-L-alanyl-D-glutamyl-meso-2,6-diaminopimeloyl-D-alanyl-D-alanine + UMP  (cytosol)
   Genes: WP_013075846.1

57. UDP-N-acetylglucosamine-N-acetylmuramyl-(pentapeptide)pyrophosphoryl-undecaprenol N-acetylglucosamine transferase, EC 2.4.1.227
   UDP-N-acetyl-D-glucosamine + Undecaprenyl-diphospho-N-acetylmuramoyl-L-alanyl-D-glutamyl-meso-2,6-diaminopimeloyl-D-alanyl-D-alanine => H+ + Undecaprenyl-diphospho-N-acetylmuramoyl-(N-acetylglucosamine)-L-ala-D-glu-meso-2,6-diaminopimeloyl-D-ala-D-ala + UDP  (cytosol)
   Genes: WP_013074564.1 or WP_013075843.1

58. PBP substrate translocator
   Undecaprenyl-diphospho-N-acetylmuramoyl-(N-acetylglucosamine)-L-ala-D-glu-meso-2,6-diaminopimeloyl-D-ala-D-ala [cytosol] <=> Undecaprenyl-diphospho-N-acetylmuramoyl-(N-acetylglucosamine)-L-ala-D-glu-meso-2,6-diaminopimeloyl-D-ala-D-ala [extracellular space]
   Genes: WP_013075839.1

59. Murein polymerizing transglycosylase 2 (three linked units)
   Two linked disacharide pentapeptide murein units (uncrosslinked, middle of chain) + Undecaprenyl-diphospho-N-acetylmuramoyl-(N-acetylglucosamine)-L-ala-D-glu-meso-2,6-diaminopimeloyl-D-ala-D-ala => H+ + Three linked disacharide pentapeptide murein units (uncrosslinked, middle of chain) + Undecaprenyl diphosphate  (extracellular space)
   Genes: WP_013075777.1

60. Murein crosslinking transpeptidase 1A:(A2pm->D-ala) (periplasm)
   Three linked disacharide pentapeptide murein units (uncrosslinked, middle of chain) => 2 D-Alanine + Three disacharide linked murein units (pentapeptide crosslinked tetrapeptide (A2pm->D-ala) tetrapeptide corsslinked tetrapeptide (A2pm->D-ala)) (middle of chain)  (extracellular space)
   Genes: WP_013075777.1

61. Murein D,D-carboxypeptidase (murein5px4px4p) (periplasm), EC 3.4.16.4
   H2O + Three disacharide linked murein units (pentapeptide crosslinked tetrapeptide (A2pm->D-ala) tetrapeptide corsslinked tetrapeptide (A2pm->D-ala)) (middle of chain) => D-Alanine + Three disacharide linked murein units (tetrapeptide crosslinked tetrapeptide (A2pm->D-ala) & tetrapeptide corsslinked tetrapeptide (A2pm->D-ala)) (middle of chain)  (extracellular space)
   Genes: WP_013075340.1

62. Undecaprenyl-diphosphatase (periplasm)
   H2O + Undecaprenyl diphosphate => H+ + Phosphate + Undecaprenyl phosphate  (extracellular space)
   Genes: WP_013074437.1

63. Murein polymerizing transglycosylase
   2 Undecaprenyl-diphospho-N-acetylmuramoyl-(N-acetylglucosamine)-L-ala-D-glu-meso-2,6-diaminopimeloyl-D-ala-D-ala => 2 H+ + Two linked disacharide pentapeptide murein units (uncrosslinked, middle of chain) + 2 Undecaprenyl diphosphate  (extracellular space)
   Genes: WP_013075777.1

64. Murein crosslinking transpeptidase 1A:(A2pm->D-ala) (periplasm)
   Two linked disacharide pentapeptide murein units (uncrosslinked, middle of chain) => D-Alanine + Two disacharide linked murein units, pentapeptide crosslinked tetrapeptide (A2pm->D-ala) (middle of chain)  (extracellular space)
   Genes: WP_013075777.1

65. Murein D,D-carboxypeptidase (murein5px4p) (periplasm), EC 3.4.16.4
   H2O + Two disacharide linked murein units, pentapeptide crosslinked tetrapeptide (A2pm->D-ala) (middle of chain) => D-Alanine + Two disacharide linked murein units, tetrapeptide corsslinked tetrapeptide (A2pm->D-ala) (middle of chain)  (extracellular space)
   Genes: WP_013075340.1

66. Murein crosslinking transpeptidase 1B:(A2pm->A2pm) (periplasm)
   Two linked disacharide pentapeptide murein units (uncrosslinked, middle of chain) => D-Alanyl-D-alanine + Two disacharide linked murein units, pentapeptide corsslinked tripeptide (A2pm->A2pm) (middle of chain)  (extracellular space)
   Genes: WP_013075777.1

67. Murein D,D-carboxypeptidase (murein5p5p) (periplasm), EC 3.4.16.4
   H2O + Two linked disacharide pentapeptide murein units (uncrosslinked, middle of chain) => D-Alanine + Two linked disacharide pentapeptide and tetrapeptide murein units (uncrosslinked, middle of chain)  (extracellular space)
   Genes: WP_013075340.1

68. Murein D,D-carboxypeptidase (murein5p4p) (periplasm), EC 3.4.16.4
   H2O + Two linked disacharide pentapeptide and tetrapeptide murein units (uncrosslinked, middle of chain) => D-Alanine + Two linked disacharide tetrapeptide murein units (uncrosslinked, middle of chain)  (extracellular space)
   Genes: WP_013075340.1

69. Fatty-acid-CoA ligase (decanoate transport via vectoral Co-A coupling)
   ATP [cytosol] + CoA [cytosol] + Decanoate (n-C10:0) [periplasm] + H+ [periplasm] => AMP [cytosol] + Decanoyl-CoA (n-C10:0CoA) [cytosol] + H+ [cytosol] + Diphosphate [cytosol]
   Genes: WP_013075083.1 or WP_013076095.1 or WP_013077003.1 or WP_052300564.1 or WP_083779992.1

70. Fatty-acid-CoA thioesterase (decanoate), EC 3.1.2.2
   Decanoyl-CoA (n-C10:0CoA) + H2O => CoA + Decanoate (n-C10:0) + H+  (cytosol)

71. Fatty-acid-CoA ligase (dodecanoate transport via vectoral Co-A coupling)
   ATP [cytosol] + CoA [cytosol] + Dodecanoate (n-C12:0) [periplasm] + H+ [periplasm] => AMP [cytosol] + Dodecanoyl-CoA (n-C12:0CoA) [cytosol] + H+ [cytosol] + Diphosphate [cytosol]
   Genes: WP_013075083.1 or WP_013076095.1 or WP_013077003.1 or WP_052300564.1 or WP_083779992.1

72. Fatty-acid-CoA ligase (tetradecanoate transport via vectoral Co-A coupling)
   ATP [cytosol] + CoA [cytosol] + H+ [periplasm] + Tetradecanoate (n-C14:0) [periplasm] => AMP [cytosol] + H+ [cytosol] + Diphosphate [cytosol] + Tetradecanoyl-CoA (n-C14:0CoA) [cytosol]
   Genes: WP_013075083.1 or WP_013076095.1 or WP_013077003.1 or WP_052300564.1 or WP_083779992.1

73. Fatty-acid-CoA thioesterase (tetradecanoate), EC 3.1.2.2
   H2O + Tetradecanoyl-CoA (n-C14:0CoA) => CoA + H+ + Tetradecanoate (n-C14:0)  (cytosol)

74. Fatty-acid-CoA ligase (tetradecenoate transport via vectoral Co-A coupling)
   ATP [cytosol] + CoA [cytosol] + H+ [periplasm] + Tetradecenoate (n-C14:1) [periplasm] => AMP [cytosol] + H+ [cytosol] + Diphosphate [cytosol] + Tetradecenoyl-CoA (n-C14:1CoA) [cytosol]
   Genes: WP_013075083.1 or WP_013076095.1 or WP_013077003.1 or WP_052300564.1 or WP_083779992.1

75. Fatty-acid-CoA ligase (hexadecanoate transport via vectoral Co-A coupling)
   ATP [cytosol] + CoA [cytosol] + H+ [periplasm] + Hexadecanoate (n-C16:0) [periplasm] => AMP [cytosol] + H+ [cytosol] + Palmitoyl-CoA (n-C16:0CoA) [cytosol] + Diphosphate [cytosol]
   Genes: WP_013075083.1 or WP_013076095.1 or WP_013077003.1 or WP_052300564.1 or WP_083779992.1

76. Fatty-acid-CoA thioesterase (hexadecanoate), EC 3.1.2.22
   H2O + Palmitoyl-CoA (n-C16:0CoA) => CoA + H+ + Hexadecanoate (n-C16:0)  (cytosol)

77. Fatty-acid-CoA ligase (hexadecenoate transport via vectoral Co-A coupling)
   ATP [cytosol] + CoA [cytosol] + H+ [periplasm] + Hexadecenoate (n-C16:1) [periplasm] => AMP [cytosol] + H+ [cytosol] + Hexadecenoyl-CoA (n-C16:1CoA) [cytosol] + Diphosphate [cytosol]
   Genes: WP_013075083.1 or WP_013076095.1 or WP_013077003.1 or WP_052300564.1 or WP_083779992.1

78. Fatty-acid-CoA ligase (octadecanoate transport via vectoral Co-A coupling)
   ATP [cytosol] + CoA [cytosol] + H+ [periplasm] + Octadecanoate (n-C18:0) [periplasm] => AMP [cytosol] + H+ [cytosol] + Diphosphate [cytosol] + Stearoyl-CoA (n-C18:0CoA) [cytosol]
   Genes: WP_013075083.1 or WP_013076095.1 or WP_013077003.1 or WP_052300564.1 or WP_083779992.1

79. Fatty-acid-CoA thioesterase (octadecanoate), EC 3.1.2.2
   H2O + Stearoyl-CoA (n-C18:0CoA) => CoA + H+ + Octadecanoate (n-C18:0)  (cytosol)

80. Fatty-acid-CoA ligase (octadecenoate transport via vectoral Co-A coupling)
   ATP [cytosol] + CoA [cytosol] + H+ [periplasm] + Octadecenoate (n-C18:1) [periplasm] => AMP [cytosol] + H+ [cytosol] + Octadecenoyl-CoA (n-C18:1CoA) [cytosol] + Diphosphate [cytosol]
   Genes: WP_013075083.1 or WP_013076095.1 or WP_013077003.1 or WP_052300564.1 or WP_083779992.1

81. Fatty-acid-CoA thioesterase (octadecenoate)
   H2O + Octadecenoyl-CoA (n-C18:1CoA) => CoA + H+ + Octadecenoate (n-C18:1)  (cytosol)

82. Fatty-acid-CoA ligase (hexanoate transport via vectoral Co-A coupling)
   ATP [cytosol] + CoA [cytosol] + H+ [periplasm] + Hexanoate (n-C6:0) [periplasm] => AMP [cytosol] + H+ [cytosol] + Hexanoyl-CoA (n-C6:0CoA) [cytosol] + Diphosphate [cytosol]
   Genes: WP_013075083.1 or WP_013076095.1 or WP_013077003.1 or WP_052300564.1 or WP_083779992.1

83. Fatty-acid-CoA ligase (octanoate transport via vectoral Co-A coupling)
   ATP [cytosol] + CoA [cytosol] + H+ [periplasm] + Octanoate (n-C8:0) [periplasm] => AMP [cytosol] + H+ [cytosol] + Octanoyl-CoA (n-C8:0CoA) [cytosol] + Diphosphate [cytosol]
   Genes: WP_013075083.1 or WP_013076095.1 or WP_013077003.1 or WP_052300564.1 or WP_083779992.1

84. Glucosamine-1-phosphate N-acetyltransferase, EC 2.3.1.157
   Acetyl-CoA + D-Glucosamine 1-phosphate => N-Acetyl-D-glucosamine 1-phosphate + CoA + H+  (cytosol)
   Genes: WP_013074141.1

85. UDP-N-acetylglucosamine diphosphorylase, EC 2.7.7.23
   N-Acetyl-D-glucosamine 1-phosphate + H+ + UTP => Diphosphate + UDP-N-acetyl-D-glucosamine  (cytosol)
   Genes: WP_013074141.1

86. UDP-N-acetylglucosamine 1-carboxyvinyltransferase, EC 2.5.1.7
   Phosphoenolpyruvate + UDP-N-acetyl-D-glucosamine => Phosphate + UDP-N-acetyl-3-O-(1-carboxyvinyl)-D-glucosamine  (cytosol)
   Genes: WP_013077103.1 or WP_041305549.1

87. UDP-N-acetylenolpyruvoylglucosamine reductase, EC 1.3.1.98
   H+ + NADPH + UDP-N-acetyl-3-O-(1-carboxyvinyl)-D-glucosamine => NADP+ + UDP-N-acetylmuramate  (cytosol)
   Genes: WP_041305552.1

88. UDP-N-acetylmuramoyl-L-alanine synthetase, EC 6.3.2.8
   L-Alanine + ATP + UDP-N-acetylmuramate => ADP + H+ + Phosphate + UDP-N-acetylmuramoyl-L-alanine  (cytosol)
   Genes: WP_013074718.1

89. UDP-N-acetylmuramoyl-L-alanyl-D-glutamate synthetase, EC 6.3.2.9
   ATP + D-Glutamate + UDP-N-acetylmuramoyl-L-alanine => ADP + H+ + Phosphate + UDP-N-acetylmuramoyl-L-alanyl-D-glutamate  (cytosol)
   Genes: WP_013075845.1

90. UDP-N-acetylmuramoyl-L-alanyl-D-glutamyl-meso-2,6-diaminopimelate synthetase, EC 6.3.2.13
   Meso-2,6-Diaminoheptanedioate + ATP + UDP-N-acetylmuramoyl-L-alanyl-D-glutamate => ADP + H+ + Phosphate + UDP-N-acetylmuramoyl-L-alanyl-D-gamma-glutamyl-meso-2,6-diaminopimelate  (cytosol)
   Genes: WP_013075895.1 or WP_041304025.1

91. Alpha-D-glucose cytidylyltransferase, EC 2.7.7.33
   CTP + D-Glucose 1-phosphate + H+ <=> Diphosphate + CDP-glucose  (cytosol)

92. CDP glucose 4 6 dehydratase, EC 4.2.1.45
   CDP-glucose => H2O + CDP-4-dehydro-6-deoxy-D-glucose  (cytosol)

93. CDP 4 dehydro 6 deoxyglucose reductase
   H+ + NADH + CDP-4-dehydro-6-deoxy-D-glucose => H2O + NAD+ + CDP-4-dehydro-3-6-dideoxy-D-glucose  (cytosol)

94. CDP abequose synthase
   H+ + NADH + CDP-4-dehydro-3-6-dideoxy-D-glucose => NAD+ + CDP-abequose  (cytosol)

95. Abequosyl transferase
   CDP-abequose + Undecaprenyl diphosphate galactose-rhamnose-mannose => CDP + H+ + Undecaprenyl diphosphate galactose-rhamnose-mannose-abequose  (cytosol)

96. O-antigen Acetyl-Transferase
   Acetyl-CoA + Undecaprenyl diphosphate galactose-rhamnose-mannose-abequose => CoA + Undecaprenyl diphosphate galactose-rhamnose-mannose-abequose-acetyl  (cytosol)

97. Glucose-1-phosphate thymidylyltransferase, EC 2.7.7.24
   DTTP + D-Glucose 1-phosphate + H+ => DTDPglucose + Diphosphate  (cytosol)
   Genes: WP_013074907.1 or WP_013074912.1

98. DTDPglucose 4,6-dehydratase, EC 4.2.1.46
   DTDPglucose => DTDP-4-dehydro-6-deoxy-D-glucose + H2O  (cytosol)
   Genes: WP_013074904.1 or WP_041303808.1

99. DTDP-4-dehydrorhamnose 3,5-epimerase, EC 5.1.3.13
   DTDP-4-dehydro-6-deoxy-D-glucose => DTDP-4-dehydro-6-deoxy-L-mannose  (cytosol)
   Genes: WP_083780025.1

100. DTDP-4-dehydrorhamnose reductase, EC 1.1.1.133
   DTDP-4-dehydro-6-deoxy-L-mannose + H+ + NADPH => DTDP-L-rhamnose + NADP+  (cytosol)
   Genes: WP_013074905.1

101. Rhamnosyl transferase
   DTDP-L-rhamnose + Undecaprenyl diphosphate galactose => DTDP + H+ + Undecaprenyl diphosphate galactose-rhamnose  (cytosol)

102. Mannosyl transferase
   GDP-D-mannose + Undecaprenyl diphosphate galactose-rhamnose => GDP + H+ + Undecaprenyl diphosphate galactose-rhamnose-mannose  (cytosol)

103. UTP-glucose-1-phosphate uridylyltransferase (irreversible), EC 2.7.7.9
   D-Glucose 1-phosphate + H+ + UTP => Diphosphate + UDPglucose  (cytosol)
   Genes: WP_013074872.1

104. Glutamine-fructose-6-phosphate transaminase, EC 2.6.1.16
   D-Fructose 6-phosphate + L-Glutamine => D-Glucosamine 6-phosphate + L-Glutamate  (cytosol)
   Genes: WP_013074270.1

105. Phosphoglucosamine mutase, EC 5.4.2.10
   D-Glucosamine 1-phosphate <=> D-Glucosamine 6-phosphate  (cytosol)
   Genes: WP_013074269.1

106. Glutamate racemase, EC 5.1.1.3
   D-Glutamate <=> L-Glutamate  (cytosol)
   Genes: WP_083780085.1

107. Mannose-1-phosphate guanylyltransferase (GDP), EC 2.7.7.22
   GDP + H+ + D-Mannose 1-phosphate => GDP-D-mannose + Phosphate  (cytosol)
   Genes: WP_083780059.1

108. Murein D,D-carboxypeptidase (murein5p3p) (periplasm), EC 3.4.16.4
   H2O + Two linked disacharide pentapeptide and tripeptide murein units (uncrosslinked, middle of chain) => D-Alanine + Two linked disacharide tetrapeptide and tripeptide murein units (uncrosslinked, middle of chain)  (extracellular space)
   Genes: WP_013075340.1

109. Undecaprenyl-diphosphatase
   H2O + Undecaprenyl diphosphate => H+ + Phosphate + Undecaprenyl phosphate  (cytosol)
   Genes: WP_013074437.1 or WP_013074609.1 or WP_013075689.1

110. Undecaprenol-phosphate galactosephosphotransferase
   2 H+ + Undecaprenyl phosphate + UDPgalactose => UMP + Undecaprenyl diphosphate galactose  (cytosol)

Genes: WP_013075367.1, WP_013075445.1, WP_013075588.1, WP_013075856.1, WP_083780063.1, WP_083780148.1, WP_013074112.1, WP_013075082.1, WP_013075447.1, WP_013075070.1, WP_013076923.1, WP_013075083.1, WP_013076095.1, WP_013077003.1, WP_052300564.1, WP_083779992.1, WP_013074141.1, WP_013074907.1, WP_013074912.1, WP_013074872.1, WP_013074270.1, WP_083780085.1, WP_083780059.1, WP_013075777.1, WP_013075340.1, WP_013075846.1, WP_013074269.1, WP_083780025.1, WP_013074905.1, WP_013074904.1, WP_041303808.1, WP_013075895.1, WP_041304025.1, WP_013075839.1, WP_013077103.1, WP_041305549.1, WP_013074564.1, WP_013075843.1, WP_013075845.1, WP_013074718.1, WP_041305552.1, WP_013074437.1, WP_013074609.1, WP_013075689.1, WP_041305030.1

Subsystem: Cell Envelope Biosynthesis